Molybdopterin biosynthesis in Sporomusa ovata

Class: Cofactor biosynthesis. Proteins placed by automatic annotation (unreviewed entries).

Member: molybdopterin molybdotransferase (EC 2.10.1.1). Genes: SpAn4DRAFT_1860 (A0A0U1KTX2), SpAn4DRAFT_1859 (A0A0U1KTX4), SpAn4DRAFT_4727 (A0A0U1KX83), SpAn4DRAFT_4967 (A0A0U1KXB6), SpAn4DRAFT_4734 (A0A0U1KXQ3), SpAn4DRAFT_2731 (A0A0U1KXW4), SpAn4DRAFT_2730 (A0A0U1KXX2), SpAn4DRAFT_2942 (A0A0U1KYI4), SpAn4DRAFT_0151 (A0A0U1L2X3)
  adenylyl-molybdopterin + molybdate = Mo-molybdopterin + AMP + H(+) [RHEA:35047]
Member: GTP 3',8-cyclase (EC 4.1.99.22). Genes: moaA (SpAn4DRAFT_1862, A0A0U1KW18), moaA (SpAn4DRAFT_0682, A0A0U1L3I2)
  GTP + AH2 + S-adenosyl-L-methionine = (8S)-3',8-cyclo-7,8-dihydroguanosine 5'-triphosphate + 5'-deoxyadenosine + L-methionine + A + H(+) [RHEA:49576]
Member: cyclic pyranopterin monophosphate synthase (EC 4.6.1.17). Genes: moaC (SpAn4DRAFT_1861, A0A0U1KVF3), moaC (SpAn4DRAFT_0683, A0A0U1L3F2)
  (8S)-3',8-cyclo-7,8-dihydroguanosine 5'-triphosphate = cyclic pyranopterin phosphate + diphosphate [RHEA:49580]
Other members. Genes: SpAn4DRAFT_0685 (A0A0U1L516)
